# Protein translocation > chloroplast > thylakoid membrane Tat translocation system > component Tha4

Organism: Zostera marina
Source: MapMan bin assignment (PLAZA 5.0)

Genes assigned to this bin (1):
- Zosma04g00110

Identifier: 23.1.6.2
Parent bin: Protein translocation > chloroplast > thylakoid membrane Tat translocation system
